Lipoic acid metabolism - Streptomyces ficellus
KEGG pathway sfic00785
Organism: Streptomyces ficellus (Prokaryotes > Bacteria > Actinomycetota > Streptomyces)
Derived from the reference map by orthology, which does not show that the pathway is active here.
Class: Metabolism > Metabolism of cofactors and vitamins

## Pyruvate oxidation, pyruvate => acetyl-CoA (module M00307, complete in this genome)
1. Pyruvate + Thiamin diphosphate => 2-(alpha-Hydroxyethyl)thiamine diphosphate. Pyruvate + Thiamin diphosphate <=> 2-(alpha-Hydroxyethyl)thiamine diphosphate + CO2 (R00014, EC 1.2.4.1). Catalysed by pyruvate dehydrogenase E1 component: aceE (EIZ62_23150), aceE (EIZ62_24170).
2. 2-(alpha-Hydroxyethyl)thiamine diphosphate + Enzyme N6-(lipoyl)lysine <=> [Dihydrolipoyllysine-residue acetyltransferase] S-acetyldihydrolipoyllysine + Thiamin diphosphate (R03270, EC 1.2.4.1). Catalysed by pyruvate dehydrogenase E1 component: aceE.
3. [Dihydrolipoyllysine-residue acetyltransferase] S-acetyldihydrolipoyllysine => Acetyl-CoA + Enzyme N6-(dihydrolipoyl)lysine. Acetyl-CoA + Enzyme N6-(dihydrolipoyl)lysine <=> CoA + [Dihydrolipoyllysine-residue acetyltransferase] S-acetyldihydrolipoyllysine (R02569, EC 2.3.1.12). Catalysed by pyruvate dehydrogenase E2 component (dihydrolipoyllysine-residue acetyltransferase): sucB (EIZ62_24180).
* Alternative to steps 1-3: Pyruvate => Acetyl-CoA. Pyruvate + CoA + NAD+ <=> Acetyl-CoA + CO2 + NADH + H+ (R00209, EC 1.2.1.104). Catalysed by pyruvate dehydrogenase E1 component: aceE; dihydrolipoyl dehydrogenase: lpdA (EIZ62_16600), lpdA (EIZ62_24185); pyruvate dehydrogenase E2 component (dihydrolipoyllysine-residue acetyltransferase): sucB.
4. Enzyme N6-(dihydrolipoyl)lysine <=> Enzyme N6-(lipoyl)lysine. Enzyme N6-(dihydrolipoyl)lysine + NAD+ <=> Enzyme N6-(lipoyl)lysine + NADH + H+ (R07618, EC 1.8.1.4). Catalysed by dihydrolipoyl dehydrogenase: lpdA.

## Lipoic acid biosynthesis, plants and bacteria, octanoyl-ACP => dihydrolipoyl-E2/H (module M00881, complete in this genome)
1. Octanoyl-[acp] => [Lipoyl-carrier protein E2]-N6-octanoyl-L-lysine. Octanoyl-[acp] + Lipoyl-carrier protein E2 <=> [Lipoyl-carrier protein E2]-N6-octanoyl-L-lysine + Acyl-carrier protein (R12427, EC 2.3.1.181). Catalysed by lipoyl(octanoyl) transferase: lipB (EIZ62_24130).
2. [Lipoyl-carrier protein E2]-N6-octanoyl-L-lysine => Enzyme N6-(dihydrolipoyl)lysine. [Lipoyl-carrier protein E2]-N6-octanoyl-L-lysine + [Fe-S] cluster scaffold protein carrying a [4Fe-4S]2+ cluster + 2 S-Adenosyl-L-methionine + 2 Reduced [2Fe-2S] ferredoxin + 8 H+ <=> Enzyme N6-(dihydrolipoyl)lysine + [Fe-S] cluster scaffold protein + 2 Hydrogen sulfide + 4 Fe2+ + 2 L-Methionine + 2 5'-Deoxyadenosine + 2 Oxidized [2Fe-2S] ferredoxin (R12423, EC 2.8.1.8). Catalysed by lipoyl synthase: lipA (EIZ62_24125).
3. From the substrate of step 1: Octanoyl-[acp] => [Glycine cleavage system H]-N6-octanoyl-L-lysine. Octanoyl-[acp] + Glycine cleavage system H <=> [Glycine cleavage system H]-N6-octanoyl-L-lysine + Acyl-carrier protein (R12428, EC 2.3.1.181). Catalysed by lipoyl(octanoyl) transferase: lipB.
4. [Glycine cleavage system H]-N6-octanoyl-L-lysine => Dihydrolipoylprotein. [Glycine cleavage system H]-N6-octanoyl-L-lysine + [Fe-S] cluster scaffold protein carrying a [4Fe-4S]2+ cluster + 2 S-Adenosyl-L-methionine + 2 Reduced [2Fe-2S] ferredoxin + 8 H+ <=> Dihydrolipoylprotein + [Fe-S] cluster scaffold protein + 2 Hydrogen sulfide + 4 Fe2+ + 2 L-Methionine + 2 5'-Deoxyadenosine + 2 Oxidized [2Fe-2S] ferredoxin (R12424, EC 2.8.1.8). Catalysed by lipoyl synthase: lipA.

## Glycine cleavage system (module M00621, complete in this genome)
1. Glycine + Lipoylprotein <=> [Protein]-S8-aminomethyldihydrolipoyllysine + CO2 (R03425, EC 1.4.4.2). Catalysed by glycine cleavage system P protein (glycine dehydrogenase): gcvP (EIZ62_28365).
2. [Protein]-S8-aminomethyldihydrolipoyllysine + Tetrahydrofolate <=> Dihydrolipoylprotein + 5,10-Methylenetetrahydrofolate + Ammonia (R04125, EC 2.1.2.10). Catalysed by glycine cleavage system T protein (aminomethyltransferase): gcvT (EIZ62_09145).
3. Dihydrolipoylprotein <=> Lipoylprotein. Dihydrolipoylprotein + NAD+ <=> Lipoylprotein + NADH + H+ (R03815, EC 1.8.1.4). Catalysed by dihydrolipoyl dehydrogenase: lpdA.
4. From the substrate of step 2: Glycine + Tetrahydrofolate => Ammonia + 5,10-Methylenetetrahydrofolate. Glycine + Tetrahydrofolate + NAD+ <=> 5,10-Methylenetetrahydrofolate + Ammonia + CO2 + NADH + H+ (R01221, EC 1.4.1.27). Catalysed by glycine cleavage system P protein (glycine dehydrogenase): gcvP; dihydrolipoyl dehydrogenase: lpdA; glycine cleavage system T protein (aminomethyltransferase): gcvT; glycine cleavage system H protein: gcvH (EIZ62_09150).

## Further reactions
* Links Enzyme N6-(dihydrolipoyl)lysine + 2-Methylpropanoyl-CoA and [Dihydrolipoyllysine-residue (2-methylpropanoyl)transferase] S-(2-methylpropanoyl)dihydrolipoyllysine. 2-Methylpropanoyl-CoA + Enzyme N6-(dihydrolipoyl)lysine <=> CoA + [Dihydrolipoyllysine-residue (2-methylpropanoyl)transferase] S-(2-methylpropanoyl)dihydrolipoyllysine (R02662, EC 2.3.1.168). Catalysed by 2-oxoisovalerate dehydrogenase E2 component (dihydrolipoyl transacylase): EIZ62_15870, EIZ62_15950.
* Links Enzyme N6-(dihydrolipoyl)lysine + (S)-2-Methylbutanoyl-CoA and [Dihydrolipoyllysine-residue (2-methylpropanoyl)transferase] S-(2-methylbutanoyl)dihydrolipoyllysine. (S)-2-Methylbutanoyl-CoA + Enzyme N6-(dihydrolipoyl)lysine <=> CoA + [Dihydrolipoyllysine-residue (2-methylpropanoyl)transferase] S-(2-methylbutanoyl)dihydrolipoyllysine (R03174, EC 2.3.1.168). Catalysed by 2-oxoisovalerate dehydrogenase E2 component (dihydrolipoyl transacylase): EIZ62_15870, EIZ62_15950.
* Links Enzyme N6-(dihydrolipoyl)lysine + 3-Methylbutanoyl-CoA and [Dihydrolipoyllysine-residue (2-methylpropanoyl)transferase] S-(3-methylbutanoyl)dihydrolipoyllysine. 3-Methylbutanoyl-CoA + Enzyme N6-(dihydrolipoyl)lysine <=> CoA + [Dihydrolipoyllysine-residue (2-methylpropanoyl)transferase] S-(3-methylbutanoyl)dihydrolipoyllysine (R04097, EC 2.3.1.168). Catalysed by 2-oxoisovalerate dehydrogenase E2 component (dihydrolipoyl transacylase): EIZ62_15870, EIZ62_15950.
* 2-Oxoglutarate + Thiamin diphosphate => 3-Carboxy-1-hydroxypropyl-ThPP. 2-Oxoglutarate + Thiamin diphosphate <=> 3-Carboxy-1-hydroxypropyl-ThPP + CO2 (R00621, EC 1.2.4.2). Catalysed by multifunctional 2-oxoglutarate metabolism enzyme: EIZ62_10405.
* 3-Carboxy-1-hydroxypropyl-ThPP + Enzyme N6-(lipoyl)lysine <=> [Dihydrolipoyllysine-residue succinyltransferase] S-succinyldihydrolipoyllysine + Thiamin diphosphate (R03316, EC 1.2.4.2). Catalysed by multifunctional 2-oxoglutarate metabolism enzyme: EIZ62_10405.
* Links Thiamin diphosphate + 3-Methyl-2-oxobutanoic acid and 2-Methyl-1-hydroxypropyl-ThPP. 3-Methyl-2-oxobutanoic acid + Thiamin diphosphate <=> 2-Methyl-1-hydroxypropyl-ThPP + CO2 (R07599, EC 1.2.4.4). Catalysed by 2-oxoisovalerate dehydrogenase E1 component subunit alpha: pdhA (EIZ62_15880), pdhA (EIZ62_15960); 2-oxoisovalerate dehydrogenase E1 component subunit beta: EIZ62_15875, EIZ62_15955.
* Links 2-Methyl-1-hydroxypropyl-ThPP + Enzyme N6-(lipoyl)lysine and Thiamin diphosphate + [Dihydrolipoyllysine-residue (2-methylpropanoyl)transferase] S-(2-methylpropanoyl)dihydrolipoyllysine. 2-Methyl-1-hydroxypropyl-ThPP + Enzyme N6-(lipoyl)lysine <=> [Dihydrolipoyllysine-residue (2-methylpropanoyl)transferase] S-(2-methylpropanoyl)dihydrolipoyllysine + Thiamin diphosphate (R07600, EC 1.2.4.4). Catalysed by 2-oxoisovalerate dehydrogenase E1 component subunit alpha: pdhA; 2-oxoisovalerate dehydrogenase E1 component subunit beta: EIZ62_15875, EIZ62_15955.
* Links Thiamin diphosphate + 4-Methyl-2-oxopentanoate and 3-Methyl-1-hydroxybutyl-ThPP. 4-Methyl-2-oxopentanoate + Thiamin diphosphate <=> 3-Methyl-1-hydroxybutyl-ThPP + CO2 (R07601, EC 1.2.4.4). Catalysed by 2-oxoisovalerate dehydrogenase E1 component subunit alpha: pdhA; 2-oxoisovalerate dehydrogenase E1 component subunit beta: EIZ62_15875, EIZ62_15955.
* Links 3-Methyl-1-hydroxybutyl-ThPP + Enzyme N6-(lipoyl)lysine and Thiamin diphosphate + [Dihydrolipoyllysine-residue (2-methylpropanoyl)transferase] S-(3-methylbutanoyl)dihydrolipoyllysine. 3-Methyl-1-hydroxybutyl-ThPP + Enzyme N6-(lipoyl)lysine <=> [Dihydrolipoyllysine-residue (2-methylpropanoyl)transferase] S-(3-methylbutanoyl)dihydrolipoyllysine + Thiamin diphosphate (R07602, EC 1.2.4.4). Catalysed by 2-oxoisovalerate dehydrogenase E1 component subunit alpha: pdhA; 2-oxoisovalerate dehydrogenase E1 component subunit beta: EIZ62_15875, EIZ62_15955.
* Links Thiamin diphosphate + (S)-3-Methyl-2-oxopentanoic acid and 2-Methyl-1-hydroxybutyl-ThPP. (S)-3-Methyl-2-oxopentanoic acid + Thiamin diphosphate <=> 2-Methyl-1-hydroxybutyl-ThPP + CO2 (R07603, EC 1.2.4.4). Catalysed by 2-oxoisovalerate dehydrogenase E1 component subunit alpha: pdhA; 2-oxoisovalerate dehydrogenase E1 component subunit beta: EIZ62_15875, EIZ62_15955.
* Links 2-Methyl-1-hydroxybutyl-ThPP + Enzyme N6-(lipoyl)lysine and Thiamin diphosphate + [Dihydrolipoyllysine-residue (2-methylpropanoyl)transferase] S-(2-methylbutanoyl)dihydrolipoyllysine. 2-Methyl-1-hydroxybutyl-ThPP + Enzyme N6-(lipoyl)lysine <=> [Dihydrolipoyllysine-residue (2-methylpropanoyl)transferase] S-(2-methylbutanoyl)dihydrolipoyllysine + Thiamin diphosphate (R07604, EC 1.2.4.4). Catalysed by 2-oxoisovalerate dehydrogenase E1 component subunit alpha: pdhA; 2-oxoisovalerate dehydrogenase E1 component subunit beta: EIZ62_15875, EIZ62_15955.
* [Dihydrolipoyllysine-residue succinyltransferase] S-succinyldihydrolipoyllysine => Succinyl-CoA + Enzyme N6-(dihydrolipoyl)lysine. Succinyl-CoA + Enzyme N6-(dihydrolipoyl)lysine <=> CoA + [Dihydrolipoyllysine-residue succinyltransferase] S-succinyldihydrolipoyllysine (R02570, EC 2.3.1.61). Catalysed by multifunctional 2-oxoglutarate metabolism enzyme: EIZ62_10405.
* (R)-Lipoate => Lipoyl-AMP. ATP + (R)-Lipoate <=> Diphosphate + Lipoyl-AMP (R07770, EC 6.3.1.20). Catalysed by lipoate---protein ligase: EIZ62_05565.
* Octanoic acid => [Lipoyl-carrier protein E2]-N6-octanoyl-L-lysine. ATP + Octanoic acid + Lipoyl-carrier protein E2 <=> [Lipoyl-carrier protein E2]-N6-octanoyl-L-lysine + AMP + Diphosphate (R12429, EC 6.3.1.20). Catalysed by lipoate---protein ligase: EIZ62_05565.
* (R)-Lipoate => Lipoylprotein. ATP + (R)-Lipoate + Glycine cleavage system H <=> Lipoylprotein + AMP + Diphosphate (R12433, EC 6.3.1.20). Catalysed by lipoate---protein ligase: EIZ62_05565.
* Dihydrolipoate => Dihydrolipoyl-AMP. ATP + Dihydrolipoate <=> Dihydrolipoyl-AMP + Diphosphate (R12434). Catalysed by lipoate---protein ligase: EIZ62_05565.
* (R)-Lipoate => Enzyme N6-(lipoyl)lysine. ATP + (R)-Lipoate + Lipoyl-carrier protein E2 <=> Enzyme N6-(lipoyl)lysine + AMP + Diphosphate (R12449, EC 6.3.1.20). Catalysed by lipoate---protein ligase: EIZ62_05565.

## Modules complete in this genome
* Glycine cleavage system (M00621)
* Pyruvate oxidation, pyruvate => acetyl-CoA (M00307)
* Lipoic acid biosynthesis, plants and bacteria, octanoyl-ACP => dihydrolipoyl-E2/H (M00881)
